Taurine and hypotaurine metabolism - Neisseria bacilliformis
KEGG pathway nbc00430
Organism: Neisseria bacilliformis (Prokaryotes > Bacteria > Betaproteobacteria > Neisseria)
Projected from a reference pathway through KEGG orthologs, so not all of it need apply to this organism.
Class: Metabolism > Metabolism of other amino acids

Phosphate acetyltransferase-acetate kinase pathway, acetyl-CoA => acetate (module M00579, complete in this genome)
Step 1: Acetyl-CoA <=> Acetyl phosphate. Acetyl-CoA + Orthophosphate <=> CoA + Acetyl phosphate (R00230, EC 2.3.1.8). Catalysed by phosphate acetyltransferase: pta (H3L91_09960).
Step 2: Acetyl phosphate <=> Acetate. ATP + Acetate <=> ADP + Acetyl phosphate (R00315, EC 2.7.2.1). Catalysed by acetate kinase: H3L91_11820.

Further reactions
* L-Glutamate => 2-Oxoglutarate. L-Glutamate + NAD+ + H2O <=> 2-Oxoglutarate + Ammonia + NADH + H+ (R00243, EC 1.4.1.2). Catalysed by glutamate dehydrogenase: H3L91_02675.

Modules complete in this genome
* Phosphate acetyltransferase-acetate kinase pathway, acetyl-CoA => acetate (M00579)
